D-alanine biosynthesis in Candidatus Planktophila limnetica

Class: Amino-acid biosynthesis. Proteins placed by automatic annotation (unreviewed entries).

Sub-pathway: D-alanine from L-alanine
Step 1 of 1: alanine racemase (EC 5.1.1.1). Genes: PHILAsVB114_01390 (A0A249LE40)
  L-alanine = D-alanine [RHEA:20249]
